Organism: Occultella kanbiaonis HY044, genome GCF_009708215.1 (Actinomycetota); 5 of 5 orthologous groups of one pathway present.

- GcvP1, Glycine cleavage system protein P (pyridoxal-binding), N-terminal domain (COG0403; EC 1.4.4.2): GKS42_RS13860 (WP_154794353.1, 965 aa)
  N(6)-[(R)-lipoyl]-L-lysyl-[glycine-cleavage complex H protein] + glycine + H(+) = N(6)-[(R)-S(8)-aminomethyldihydrolipoyl]-L-lysyl-[glycine-cleavage complex H protein] + CO2
- GcvP2, Glycine cleavage system protein P (pyridoxal-binding), C-terminal domain (COG1003; EC 1.4.4.2): GKS42_RS13860 (WP_154794353.1, 965 aa)
  N(6)-[(R)-lipoyl]-L-lysyl-[glycine-cleavage complex H protein] + glycine + H(+) = N(6)-[(R)-S(8)-aminomethyldihydrolipoyl]-L-lysyl-[glycine-cleavage complex H protein] + CO2
- GcvT, Glycine cleavage system protein T (aminomethyltransferase) (COG0404; EC 2.1.2.10): GKS42_RS13870 (WP_232847663.1, 380 aa)
  N(6)-[(R)-S(8)-aminomethyldihydrolipoyl]-L-lysyl-[protein] + (6S)-5,6,7,8-tetrahydrofolate = N(6)-[(R)-dihydrolipoyl]-L-lysyl-[protein] + (6R)-5,10-methylene-5,6,7,8-tetrahydrofolate + NH4(+)
- GcvH, Glycine cleavage system protein H (lipoate-binding) (COG0509): GKS42_RS13865 (WP_154794354.1, 123 aa)
- Lpd, Dihydrolipoyl dehydrogenase (COG1249; EC 1.8.1.4): GKS42_RS06300 (WP_154793066.1, 488 aa), GKS42_RS12020 (WP_154794037.1, 501 aa), GKS42_RS14070 (WP_232847674.1, 461 aa), GKS42_RS25115 (WP_154796320.1, 466 aa)
  N(6)-[(R)-dihydrolipoyl]-L-lysyl-[protein] + NAD(+) = N(6)-[(R)-lipoyl]-L-lysyl-[protein] + NADH + H(+)

Pathway or system: Glycine cleavage.
